# Protein translocation > chloroplast > thylakoid membrane Tat translocation system > cpTatC component

Organism: Ostreococcus lucimarinus
Source: MapMan bin assignment (Mercator4 X4, Ensembl Plants 39)

Genes assigned to this bin (1):
- OSTLU_43950 (Tat family transporter: protein export TatC)

Identifier: 23.1.6.1
Parent bin: Protein translocation > chloroplast > thylakoid membrane Tat translocation system
